Siroheme biosynthesis in Methylobacterium aquaticum

Class: Porphyrin-containing compound metabolism. Proteins placed by automatic annotation (unreviewed entries).

Sub-pathway: sirohydrochlorin from precorrin-2
Step 1 of 1: precorrin-2 dehydrogenase (EC 1.3.1.76). Genes: cysG (Maq22A_c03285, A0A0C6FBA5), VP06_29985 (A0A0J6S239)
  precorrin-2 + NAD(+) = sirohydrochlorin + NADH + 2 H(+) [RHEA:15613]
